MMP13
Organism: Macaca mulatta

Receptors in cell-cell communication lists:
- LRP1: listed by ConnectomeDB2025; inferred from the human pair; PMID 10514495, 32694578